Organism: Marinomonas fungiae. Proteins placed by automatic annotation (unreviewed entries).

Sub-pathway: sn-glycerol 3-phosphate from glycerol
Step 1 of 1: glycerol kinase (EC 2.7.1.30). Genes: glpK (Ga0061065_106113, A0A0K6IMH8)
  glycerol + ATP = sn-glycerol 3-phosphate + ADP + H(+) [RHEA:21644]

Pathway: glycerol degradation via glycerol kinase pathway (polyol metabolism) in Marinomonas fungiae.
